Pathway: Thiamine metabolism - Chryseobacterium gotjawalense
KEGG pathway chrc00730
Organism: Chryseobacterium gotjawalense (Prokaryotes > Bacteria > Bacteroidota > Chryseobacterium)
Genes are placed on KEGG's reference pathway by orthology. The organism may not use every step.
Class: Metabolism > Metabolism of cofactors and vitamins

[Reactions]
Thiamin monophosphate => Thiamin diphosphate. ATP + Thiamin monophosphate <=> ADP + Thiamin diphosphate (R00617, EC 2.7.4.16). Catalysed by thiamine-monophosphate kinase: thiL (QGN23_10255).
Thiamin monophosphate => Thiamine. Thiamin monophosphate + H2O <=> Thiamine + Orthophosphate (R02135, EC 3.1.3.100). Catalysed by ribosome biogenesis GTPase / thiamine phosphate phosphatase: rsgA (QGN23_02370).
Thiamine => Thiamin diphosphate. ATP + Thiamine <=> AMP + Thiamin diphosphate (R00619, EC 2.7.6.2). Catalysed by thiamine pyrophosphokinase: QGN23_08005.
Thiamin diphosphate => Thiamin monophosphate. Thiamin diphosphate + H2O <=> Thiamin monophosphate + Orthophosphate (R00615, EC 3.6.1.-). Catalysed by ribosome biogenesis GTPase / thiamine phosphate phosphatase: rsgA.
Thiamin diphosphate => Thiamin triphosphate. Thiamin diphosphate + ADP <=> Thiamin triphosphate + AMP (R11319, EC 2.7.4.3). Catalysed by adenylate kinase: QGN23_05225.
[Enzyme]-cysteine + L-Cysteine => [Enzyme]-S-sulfanylcysteine. [Enzyme]-cysteine + L-Cysteine <=> [Enzyme]-S-sulfanylcysteine + L-Alanine (R07460, EC 2.8.1.7). Catalysed by cysteine desulfurase: QGN23_05140.
